# familial progressive hyperpigmentation with or without hypopigmentation

Organism: Mus musculus
Source: Rat Genome Database disease ontology annotations
Evidence codes: ISO sequence orthology

A skin disease characterized by progressive, diffuse hyperpigmentation of variable intensity sometimes associated with cafe-au-lait macules and larger hypopigmented ash-leaf macules that has material basis in heterozygous mutation in the KITLG gene on chromosome 12q21.32.

Genes annotated directly (1):
- Kitl (kit ligand): ISO from OMIM; ISO from ClinVar PMID:24033266

Identifier: DOID:0111373
Synonyms: familial progressive hyperpigmentation; FPHH; melanosis universalis hereditaria; MUH
Parent terms: is a autosomal dominant disease; is a Hyperpigmentation
